L-arginine biosynthesis in Hipposideros armiger

Class: Amino-acid biosynthesis. Proteins placed by automatic annotation (unreviewed entries).

Sub-pathway: L-arginine from L-ornithine and carbamoyl phosphate
Step 2 of 3: argininosuccinate synthase (EC 6.3.4.5). Genes: ASS1 (A0A8B7R1H1)
  L-citrulline + L-aspartate + ATP = 2-(N(omega)-L-arginino)succinate + AMP + diphosphate + H(+) [RHEA:10932]
Step 3 of 3: argininosuccinate lyase (EC 4.3.2.1). Genes: ASL (A0A8B7QLQ0)
  2-(N(omega)-L-arginino)succinate = fumarate + L-arginine [RHEA:24020]
